Organism: Brachypodium distachyon
Source: MapMan bin assignment (PLAZA 5.0)

Genes assigned to this bin (1):
- LOC100835792 (BTB/POZ domain-containing protein At1g50280)

MapMan bin: Protein homeostasis > ubiquitin-proteasome system > ubiquitin-fold protein conjugation > Cullin-based ubiquitylation complexes > CUL3-BTB E3 ubiquitin ligase complexes > BTB/POZ substrate adaptor activities > substate adaptor (BPH1)
Identifier: 19.2.2.8.2.2.5
Parent bin: Protein homeostasis > ubiquitin-proteasome system > ubiquitin-fold protein conjugation > Cullin-based ubiquitylation complexes > CUL3-BTB E3 ubiquitin ligase complexes > BTB/POZ substrate adaptor activities
